EMBL GEMs Domibacillus enclensis NIO 1016: Murein Biosynthesis
Organism: Domibacillus enclensis NIO 1016
8 reactions and 6 genes.
The model file names no subsystems; reactions are grouped by the subsystem or pathway that their identifiers have in BiGG, VMH, KEGG or MetaCyc, so a group may be only a fragment of its pathway.

- N-Acetyl-D-mannosamine + H2O + Phosphoenolpyruvate -> N-Acetylneuraminate + Phosphate in the cytosol. N-Acetylneuraminate pyruvate-lyase (EC 2.5.1.56), encoded by WP_045849663.1.
- H2O + Two linked disacharide pentapeptide and tripeptide murein units (uncrosslinked, middle of chain) -> D-Alanine + Two linked disacharide tetrapeptide and tripeptide murein units (uncrosslinked, middle of chain) in the periplasm. Murein D,D-carboxypeptidase (murein5p3p) (periplasm) (EC 3.4.16.4), encoded by WP_052698318.1.
- 2 Undecaprenyl-diphospho-N-acetylmuramoyl-(N-acetylglucosamine)-L-ala-D-glu-meso-2,6-diaminopimeloyl-D-ala-D-ala [cytosol] -> 2 H+ [cytosol] + 2 Undecaprenyl diphosphate [cytosol] + Two linked disacharide pentapeptide murein units (uncrosslinked, middle of chain) [periplasm]. Murein polymerizing transglycosylase, encoded by WP_045850175.1 or WP_045851306.1.
- Two linked disacharide pentapeptide murein units (uncrosslinked, middle of chain) -> D-Alanine + Two disacharide linked murein units, pentapeptide crosslinked tetrapeptide (A2pm->D-ala) (middle of chain) in the periplasm. Murein crosslinking transpeptidase 1A:(A2pm->D-ala) (periplasm), encoded by WP_082084613.1 or WP_082084649.1.
- H2O + Two disacharide linked murein units, pentapeptide crosslinked tetrapeptide (A2pm->D-ala) (middle of chain) -> D-Alanine + Two disacharide linked murein units, tetrapeptide corsslinked tetrapeptide (A2pm->D-ala) (middle of chain) in the periplasm. Murein D,D-carboxypeptidase (murein5px4p) (periplasm) (EC 3.4.16.4), encoded by WP_052698318.1.
- Two linked disacharide pentapeptide murein units (uncrosslinked, middle of chain) -> D-Alanyl-D-alanine + Two disacharide linked murein units, pentapeptide corsslinked tripeptide (A2pm->A2pm) (middle of chain) in the periplasm. Murein crosslinking transpeptidase 1B:(A2pm->A2pm) (periplasm), encoded by WP_082084649.1.
- H2O + Two linked disacharide pentapeptide murein units (uncrosslinked, middle of chain) -> D-Alanine + Two linked disacharide pentapeptide and tetrapeptide murein units (uncrosslinked, middle of chain) in the periplasm. Murein D,D-carboxypeptidase (murein5p5p) (periplasm) (EC 3.4.16.4), encoded by WP_052698318.1.
- H2O + Two linked disacharide pentapeptide and tetrapeptide murein units (uncrosslinked, middle of chain) -> D-Alanine + Two linked disacharide tetrapeptide murein units (uncrosslinked, middle of chain) in the periplasm. Murein D,D-carboxypeptidase (murein5p4p) (periplasm) (EC 3.4.16.4), encoded by WP_052698318.1.

Genes: WP_045849663.1, WP_082084613.1, WP_082084649.1, WP_052698318.1, WP_045850175.1, WP_045851306.1